MapMan bin: RNA biosynthesis > RNA polymerase III-dependent transcription > TFIIIc transcription factor complex > component TFC2/YY1
Species: Tripterygium wilfordii
Database: MapMan bin assignment (PLAZA 5.0)
Identifier: 15.4.4.2
Parent bin: RNA biosynthesis > RNA polymerase III-dependent transcription > TFIIIc transcription factor complex

Genes assigned to this bin (2):
- TWI59G0781
- TWI23G0375
